L-threonine biosynthesis in Giesbergeria anulus

Class: Amino-acid biosynthesis. Proteins placed by automatic annotation (unreviewed entries).

Sub-pathway: L-threonine from L-aspartate
Step 1 of 5: aspartate kinase (EC 2.7.2.4). Genes: SAMN02982919_01645 (A0A1H9KS97)
  L-aspartate + ATP = 4-phospho-L-aspartate + ADP [RHEA:23776]
Step 2 of 5: aspartate-semialdehyde dehydrogenase (EC 1.2.1.11). Genes: asd (SAMN02982919_01066, A0A1H9IAK4)
  L-aspartate 4-semialdehyde + phosphate + NADP(+) = 4-phospho-L-aspartate + NADPH + H(+) [RHEA:24284]
Step 4 of 5: homoserine kinase (EC 2.7.1.39). Genes: thrB (SAMN02982919_00996, A0A1H9I2Y3)
  L-homoserine + ATP = O-phospho-L-homoserine + ADP + H(+) [RHEA:13985]

Not placed at a step:
Other members. Genes: SAMN02982919_01084 (A0A1H9ICH5)
